L-cysteine biosynthesis in Desulforamulus ruminis DSM 2154

Class: Amino-acid biosynthesis. Proteins placed by automatic annotation (unreviewed entries).

Sub-pathway: L-cysteine from L-serine
Step 1 of 2: serine O-acetyltransferase (EC 2.3.1.30). Genes: Desru_0274 (F6DNN1)
  L-serine + acetyl-CoA = O-acetyl-L-serine + CoA [RHEA:24560]
Step 2 of 2: cysteine synthase (EC 2.5.1.47). Genes: Desru_0759 (F6DUH5)
  O-acetyl-L-serine + hydrogen sulfide = L-cysteine + acetate [RHEA:14829]
